L-kynurenine degradation in Schistosoma margrebowiei

Class: Amino-acid degradation. Proteins placed by automatic annotation (unreviewed entries).

Sub-pathway: L-alanine and anthranilate from L-kynurenine
Step 1 of 1: kynureninase (EC 3.7.1.3). Genes: SMRZ_LOCUS23372 (A0A183N4Z7)
  3-hydroxy-L-kynurenine + H2O = 3-hydroxyanthranilate + L-alanine + H(+) [RHEA:25143]
  L-kynurenine + H2O = anthranilate + L-alanine + H(+) [RHEA:16813]

Not placed at a step:
Other members. Genes: SMRZ_LOCUS20105 (A0A183MVN0)
